A KEGG organism pathway
Organism: Parvularcula bermudensis (Prokaryotes > Bacteria > Alphaproteobacteria > Parvularcula)
Genes are placed on KEGG's reference pathway by orthology. The organism may not use every step.
Only part of this genome's gene assignments is listed here.

[Genes]
  PB2503_08584: general secretion pathway protein E [K02454; EC 7.4.2.8]
  PB2503_12929: translocase [K03070; EC 7.4.2.8]
  PB2503_09544: secretion protein SecY [K03076]
  PB2503_04487: signal recognition particle protein [K03106; EC 3.6.5.4]
  PB2503_04077: FtsY, signal recognition particle-docking protein [K03110]

Name of this pathway: Bacterial secretion system - Parvularcula bermudensis
KEGG pathway pbr03070
Class: Environmental Information Processing > Membrane transport
